# Protein homeostasis > ubiquitin-proteasome system > ubiquitin-fold protein conjugation > RUB/NEDD8 conjugation (neddylation) > ubiquitin-fold protein (RUB)

Organism: Oryza brachyantha
Source: MapMan bin assignment (PLAZA 5.0)

Genes assigned to this bin (2):
- LOC102715766 (ubiquitin-NEDD8-like protein RUB2)
- LOC102715968 (ubiquitin-NEDD8-like protein RUB1)

Identifier: 19.2.2.3.1
Parent bin: Protein homeostasis > ubiquitin-proteasome system > ubiquitin-fold protein conjugation > RUB/NEDD8 conjugation (neddylation)
